A KEGG organism pathway
Organism: Burkholderia mayonis (Prokaryotes > Bacteria > Betaproteobacteria > Burkholderia)
Projected from a reference pathway through KEGG orthologs, so not all of it need apply to this organism.

Reaction sequence 1:
1) L-Arginine => N2-Succinyl-L-arginine. Succinyl-CoA + L-Arginine <=> CoA + N2-Succinyl-L-arginine (R00832, EC 2.3.1.109). Catalysed by arginine N-succinyltransferase: WS70_05765, WS70_05770.
2) N2-Succinyl-L-arginine => N2-Succinyl-L-ornithine. N2-Succinyl-L-arginine + 2 H2O <=> N2-Succinyl-L-ornithine + CO2 + 2 Ammonia (R04189, EC 3.5.3.23). Catalysed by succinylarginine dihydrolase: WS70_05780.
3) N2-Succinyl-L-ornithine => N-Succinyl-L-glutamate 5-semialdehyde. N2-Succinyl-L-ornithine + 2-Oxoglutarate <=> N-Succinyl-L-glutamate 5-semialdehyde + L-Glutamate (R04217, EC 2.6.1.81). Catalysed by succinylornithine aminotransferase: WS70_05760.
4) N-Succinyl-L-glutamate 5-semialdehyde => N-Succinyl-L-glutamate. N-Succinyl-L-glutamate 5-semialdehyde + NAD+ + H2O <=> N-Succinyl-L-glutamate + NADH + H+ (R05049, EC 1.2.1.71). Catalysed by succinylglutamic semialdehyde dehydrogenase: astD (WS70_05775).
5) N-Succinyl-L-glutamate => L-Glutamate. N-Succinyl-L-glutamate + H2O <=> L-Glutamate + Succinate (R00411, EC 3.5.1.96). Catalysed by succinylglutamate desuccinylase: WS70_05785.

Reaction sequence 2:
1) L-Glutamate => L-Glutamyl 5-phosphate. ATP + L-Glutamate <=> ADP + L-Glutamyl 5-phosphate (R00239, EC 2.7.2.11). Catalysed by glutamate 5-kinase: WS70_02765.
2) L-Glutamyl 5-phosphate => L-Glutamate 5-semialdehyde. L-Glutamate 5-semialdehyde + Orthophosphate + NADP+ <=> L-Glutamyl 5-phosphate + NADPH + H+ (R03313, EC 1.2.1.41). Catalysed by glutamate-5-semialdehyde dehydrogenase: WS70_03105.
3) L-Glutamate 5-semialdehyde <=> (S)-1-Pyrroline-5-carboxylate. L-Glutamate 5-semialdehyde <=> (S)-1-Pyrroline-5-carboxylate + H2O (R03314). Non-enzymatic.
4) (S)-1-Pyrroline-5-carboxylate <=> L-Proline. L-Proline + NADP+ <=> (S)-1-Pyrroline-5-carboxylate + NADPH + H+ (R01251, EC 1.5.1.2). Catalysed by pyrroline-5-carboxylate reductase: WS70_03470.

Reaction sequence 3:
1) L-Proline => (S)-1-Pyrroline-5-carboxylate. L-Proline + Quinone <=> (S)-1-Pyrroline-5-carboxylate + Hydroquinone (R01253, EC 1.5.5.2). Catalysed by proline dehydrogenase: WS70_24670; RHH-type transcriptional regulator, proline utilization regulon repressor / proline dehydrogenase / delta 1-pyrroline-5-carboxylate dehydrogenase: putA (WS70_00620).
2) (S)-1-Pyrroline-5-carboxylate <=> L-Glutamate 5-semialdehyde. L-Glutamate 5-semialdehyde <=> (S)-1-Pyrroline-5-carboxylate + H2O (R03314). Non-enzymatic.
3) L-Glutamate 5-semialdehyde => L-Glutamate. L-Glutamate 5-semialdehyde + NADP+ + H2O <=> L-Glutamate + NADPH + H+ (R13148, EC 1.2.1.88). Catalysed by RHH-type transcriptional regulator, proline utilization regulon repressor / proline dehydrogenase / delta 1-pyrroline-5-carboxylate dehydrogenase: putA.

Reaction sequence 4 (genes listed for only part of it):
1) L-Arginine => Agmatine. L-Arginine <=> Agmatine + CO2 (R00566, EC 4.1.1.19). Catalysed by arginine decarboxylase: WS70_04955.
2) Agmatine => Putrescine. Agmatine + H2O <=> Putrescine + Urea (R01157, EC 3.5.3.11). Catalysed by agmatinase: WS70_19780.
3) New starting compound: S-Adenosyl-L-methionine => S-Adenosylmethioninamine. Reaction R00178. No gene is listed for this step.
4) S-Adenosylmethioninamine + Putrescine => Spermidine. S-Adenosylmethioninamine + Putrescine <=> 5'-Methylthioadenosine + Spermidine (R01920, EC 2.5.1.16). Catalysed by spermidine synthase: WS70_03010, WS70_23345.

Reaction sequence 5 (genes listed for only part of it):
1) Putrescine => gamma-L-Glutamylputrescine. Reaction R07414. No gene is listed for this step.
2) gamma-L-Glutamylputrescine => gamma-Glutamyl-gamma-aminobutyraldehyde. gamma-L-Glutamylputrescine + H2O + Oxygen <=> gamma-Glutamyl-gamma-aminobutyraldehyde + Ammonia + Hydrogen peroxide (R07415, EC 1.4.3.-). Catalysed by gamma-glutamylputrescine oxidase: WS70_19705, WS70_24940.
3) gamma-Glutamyl-gamma-aminobutyraldehyde => 4-(L-gamma-Glutamylamino)butanoate. gamma-Glutamyl-gamma-aminobutyraldehyde + NAD+ + H2O <=> 4-(L-gamma-Glutamylamino)butanoate + NADH + H+ (R07417, EC 1.2.1.99). Catalysed by 4-(gamma-glutamylamino)butanal dehydrogenase: WS70_19775. Alternatively: gamma-Glutamyl-gamma-aminobutyraldehyde + NADP+ + H2O <=> 4-(L-gamma-Glutamylamino)butanoate + NADPH + H+ (R07418, EC 1.2.1.99). Catalysed by 4-(gamma-glutamylamino)butanal dehydrogenase: WS70_19775.
4) 4-(L-gamma-Glutamylamino)butanoate => 4-Aminobutanoate. Reaction R07419. No gene is listed for this step.

Further reactions:
* N4-Acetylaminobutanal => 4-Acetamidobutanoate. N4-Acetylaminobutanal + NAD+ + H2O <=> 4-Acetamidobutanoate + NADH + H+ (R05050, EC 1.2.1.3). Catalysed by aldehyde dehydrogenase (NAD+): WS70_05020, WS70_09040, WS70_17975.
* (S)-1-Pyrroline-5-carboxylate <=> L-Proline. L-Proline + NAD+ <=> (S)-1-Pyrroline-5-carboxylate + NADH + H+ (R01248, EC 1.5.1.2). Catalysed by pyrroline-5-carboxylate reductase: WS70_03470.
* 4-Guanidinobutanamide => 4-Guanidinobutanoate. 4-Guanidinobutanamide + H2O <=> 4-Guanidinobutanoate + Ammonia (R03180, EC 3.5.1.4). Catalysed by amidase: WS70_01135, WS70_11875, WS70_18050, WS70_21975, WS70_28505.
* 4-Guanidinobutanoate <=> 4-Aminobutanoate. 4-Guanidinobutanoate + H2O <=> 4-Aminobutanoate + Urea (R01990, EC 3.5.3.7). Catalysed by guanidinobutyrase: WS70_25205.
* N-Carbamoylputrescine => Putrescine. N-Carbamoylputrescine + H2O <=> Putrescine + CO2 + Ammonia (R01152, EC 3.5.1.53). Catalysed by N-carbamoylputrescine amidase: WS70_17135.
* 4-Aminobutyraldehyde => 4-Aminobutanoate. 4-Aminobutyraldehyde + NADP+ + H2O <=> 4-Aminobutanoate + NADPH + H+ (R01986, EC 1.2.1.3). Catalysed by aldehyde dehydrogenase (NAD+): WS70_05020, WS70_09040, WS70_17975.
* 4-Aminobutyraldehyde => 4-Aminobutanoate. 4-Aminobutyraldehyde + NAD+ + H2O <=> 4-Aminobutanoate + NADH + H+ (R02549, EC 1.2.1.19, 1.2.1.3). Catalysed by aldehyde dehydrogenase (NAD+): WS70_05020, WS70_09040, WS70_17975; aminobutyraldehyde dehydrogenase: WS70_18930.
* Putrescine => N-Acetylputrescine. Acetyl-CoA + Putrescine <=> CoA + N-Acetylputrescine (R01154, EC 2.3.1.57). Catalysed by diamine N-acetyltransferase: WS70_17195, WS70_18805.
* Putrescine => 4-Aminobutyraldehyde. Putrescine + Pyruvate <=> 4-Aminobutyraldehyde + L-Alanine (R08714, EC 2.6.1.113). Catalysed by putrescine---pyruvate transaminase: WS70_06045, WS70_19755.
* Creatinine => N-Methylhydantoin. Creatinine + H2O <=> N-Methylhydantoin + Ammonia (R02922, EC 3.5.4.21). Catalysed by cytosine/creatinine deaminase: WS70_21135.
* N-Methylhydantoin <=> N-Carbamoylsarcosine. ATP + N-Methylhydantoin + 2 H2O <=> ADP + Orthophosphate + N-Carbamoylsarcosine (R03187, EC 3.5.2.14). Catalysed by N-methylhydantoinase A: WS70_17965; N-methylhydantoinase B: WS70_17970.
* L-Glutamate 5-semialdehyde => L-Glutamate. L-Glutamate 5-semialdehyde + NAD+ + H2O <=> L-Glutamate + NADH + H+ (R00245, EC 1.2.1.88). Catalysed by RHH-type transcriptional regulator, proline utilization regulon repressor / proline dehydrogenase / delta 1-pyrroline-5-carboxylate dehydrogenase: putA.
* (S)-1-Pyrroline-5-carboxylate => L-Glutamate. (S)-1-Pyrroline-5-carboxylate + NAD+ + 2 H2O <=> L-Glutamate + NADH + H+ (R00707, EC 1.2.1.88). Catalysed by RHH-type transcriptional regulator, proline utilization regulon repressor / proline dehydrogenase / delta 1-pyrroline-5-carboxylate dehydrogenase: putA.
* L-1-Pyrroline-3-hydroxy-5-carboxylate => Hydroxyproline. Hydroxyproline + NAD+ <=> L-1-Pyrroline-3-hydroxy-5-carboxylate + NADH + H+ (R03291, EC 1.5.1.2). Catalysed by pyrroline-5-carboxylate reductase: WS70_03470.
* L-1-Pyrroline-3-hydroxy-5-carboxylate => Hydroxyproline. Hydroxyproline + NADP+ <=> L-1-Pyrroline-3-hydroxy-5-carboxylate + NADPH + H+ (R03293, EC 1.5.1.2). Catalysed by pyrroline-5-carboxylate reductase: WS70_03470.
* L-4-Hydroxyglutamate semialdehyde => L-erythro-4-Hydroxyglutamate. L-erythro-4-Hydroxyglutamate + NADH + H+ <=> L-4-Hydroxyglutamate semialdehyde + NAD+ + H2O (R05051, EC 1.2.1.88). Catalysed by RHH-type transcriptional regulator, proline utilization regulon repressor / proline dehydrogenase / delta 1-pyrroline-5-carboxylate dehydrogenase: putA.
* L-erythro-4-Hydroxyglutamate => (4R)-4-Hydroxy-2-oxoglutarate. D-Aspartate + (4R)-4-Hydroxy-2-oxoglutarate <=> Oxaloacetate + L-erythro-4-Hydroxyglutamate (R05053, EC 2.6.1.21). Catalysed by D-alanine transaminase: WS70_15385.
* L-1-Pyrroline-3-hydroxy-5-carboxylate => L-erythro-4-Hydroxyglutamate. L-1-Pyrroline-3-hydroxy-5-carboxylate + NAD+ + 2 H2O <=> L-erythro-4-Hydroxyglutamate + NADH + H+ (R04444, EC 1.2.1.88). Catalysed by RHH-type transcriptional regulator, proline utilization regulon repressor / proline dehydrogenase / delta 1-pyrroline-5-carboxylate dehydrogenase: putA.
* L-1-Pyrroline-3-hydroxy-5-carboxylate => L-erythro-4-Hydroxyglutamate. L-1-Pyrroline-3-hydroxy-5-carboxylate + NADP+ + 2 H2O <=> L-erythro-4-Hydroxyglutamate + NADPH + H+ (R04445, EC 1.2.1.88). Catalysed by RHH-type transcriptional regulator, proline utilization regulon repressor / proline dehydrogenase / delta 1-pyrroline-5-carboxylate dehydrogenase: putA.
* 1-Pyrroline-2-carboxylate => L-Proline. L-Proline + NAD+ <=> 1-Pyrroline-2-carboxylate + NADH + H+ (R01246, EC 1.5.1.1). Catalysed by 1-piperideine-2-carboxylate/1-pyrroline-2-carboxylate reductase [NAD(P)H]: WS70_22180.
* 1-Pyrroline-2-carboxylate => L-Proline. L-Proline + NADP+ <=> 1-Pyrroline-2-carboxylate + NADPH + H+ (R01249, EC 1.5.1.1). Catalysed by 1-piperideine-2-carboxylate/1-pyrroline-2-carboxylate reductase [NAD(P)H]: WS70_22180.
* Peptide => L-Proline. Peptide + H2O <=> L-Proline + Peptide (R00135, EC 3.4.11.5). Catalysed by proline iminopeptidase: WS70_18395.

The pathway described above: Arginine and proline metabolism - Burkholderia mayonis
KEGG pathway buu00330
Class: Metabolism > Amino acid metabolism

Modules complete in this genome:
* Proline biosynthesis, glutamate => proline (M00015)
* Arginine succinyltransferase pathway, arginine => glutamate (M00879)
* Proline degradation, proline => glutamate (M00970)
